Selenocysteinyl-tRNA(Sec) biosynthesis in Pseudodesulfovibrio aespoeensis Aspo-2

Class: Aminoacyl-tRNA biosynthesis. Proteins placed by automatic annotation (unreviewed entries).

Sub-pathway: L-seryl-tRNA(Sec) from L-serine and tRNA(Sec)
Step 1 of 1: serine--tRNA ligase (EC 6.1.1.11). Genes: serS (Daes_2992, E6VZB4)
  tRNA(Ser) + L-serine + ATP = L-seryl-tRNA(Ser) + AMP + diphosphate + H(+) [RHEA:12292]
  tRNA(Sec) + L-serine + ATP = L-seryl-tRNA(Sec) + AMP + diphosphate + H(+) [RHEA:42580]

Sub-pathway: selenocysteinyl-tRNA(Sec) from L-seryl-tRNA(Sec) (bacterial route)
Step 1 of 1: L-seryl-tRNA(Sec) selenium transferase (EC 2.9.1.1). Genes: selA (Daes_1152, E6VTJ0)
  L-seryl-tRNA(Sec) + selenophosphate + H(+) = L-selenocysteinyl-tRNA(Sec) + phosphate [RHEA:22728]
